# Xylene degradation - Aliarcobacter cryaerophilus
KEGG pathway acre00622
Organism: Aliarcobacter cryaerophilus (Prokaryotes > Bacteria > Campylobacterota > Aliarcobacter)
Derived from the reference map by orthology, which does not show that the pathway is active here.
Class: Metabolism > Xenobiotics biodegradation and metabolism

Reactions:
- 4-Hydroxy-2-oxopentanoate => Pyruvate + Acetaldehyde. Acetaldehyde + Pyruvate <=> 4-Hydroxy-2-oxopentanoate (R00750, EC 4.1.3.39). Catalysed by 4-hydroxy 2-oxovalerate aldolase: ACRYA_0716.
- 2-Hydroxy-5-methyl-cis,cis-muconate <=> 2-Oxo-5-methyl-cis-muconate (R05389, EC 5.3.2.6). Catalysed by 4-oxalocrotonate tautomerase: ACRYA_1067.
